DUMP biosynthesis in Krasilnikoviella flava

Class: Pyrimidine metabolism. Proteins placed by automatic annotation (unreviewed entries).

Sub-pathway: dUMP from dCTP
Step 1 of 1: dCTP deaminase (dUMP-forming) (EC 3.5.4.30). Genes: dcd (SAMN04324258_3550, A0A1T5LL21)
  dCTP + 2 H2O = dUMP + NH4(+) + diphosphate [RHEA:19205]

Sub-pathway: dUMP from dCTP (dUTP route)
Step 2 of 2: dUTP diphosphatase (EC 3.6.1.23). Genes: dut (SAMN04324258_3189, A0A1T5LAB7)
  dUTP + H2O = dUMP + diphosphate + H(+) [RHEA:10248]
